Folate Metabolism in Nesterenkonia alba DSM 19423
Subsystem of EMBL GEMs Nesterenkonia alba DSM 19423, a genome-scale metabolic model of Nesterenkonia alba DSM 19423. It holds 11 reactions and 8 genes.
The model file names no subsystems; reactions are grouped by the subsystem or pathway that their identifiers have in BiGG, VMH, KEGG or MetaCyc, so a group may be only a fragment of its pathway.

- NADPH + Folate -> 7,8-Dihydrofolate + NADP+ in the cytosol. Folate reductase (EC 1.5.1.3), encoded by WP_022873777.1.
- Glycolaldehyde + H2O + NAD+ -> Glycolate + 2 H+ + NADH in the cytosol. Glycolaldehyde dehydrogenase (EC 1.2.1.21), encoded by WP_022873679.1.
- ATP + 2 Amino 4 hydroxy 6 hydroxymethyl 7 8 dihydropteridine -> AMP + H+ + 2 Amino 4 hydroxy 6 hydroxymethyl 7 8 dihydropteridine diphosphate in the cytosol. 2-amino-4-hydroxy-6-hydroxymethyldihydropteridine diphosphokinase, encoded by WP_022873362.1.
- 4-Aminobenzoate + 2 Amino 4 hydroxy 6 hydroxymethyl 7 8 dihydropteridine diphosphate -> Dihydropteroate + Diphosphate in the cytosol. Dihydropteroate synthase (EC 2.5.1.15), encoded by WP_033420523.1.
- 5-Formyltetrahydrofolate + H+ -> H2O + 5,10-Methenyltetrahydrofolate in the cytosol. Aminomethyltransferase (EC 2.1.2.10), encoded by WP_022871927.1.
- H2O + 5,10-Methenyltetrahydrofolate <-> 10-Formyltetrahydrofolate + H+ in the cytosol. Methenyltetrahydrofolate cyclohydrolase (EC 3.5.4.9), encoded by WP_022871975.1.
- 10-Formyltetrahydrofolate + H2O -> Formate + H+ + 5,6,7,8-Tetrahydrofolate in the cytosol. Formyltetrahydrofolate deformylase (EC 3.5.1.10), encoded by WP_051130751.1.
- Glycine + NAD+ + 5,6,7,8-Tetrahydrofolate -> CO2 + 5,10-Methylenetetrahydrofolate + NADH + Ammonium in the cytosol. Glycine Cleavage System (EC 2.1.2.10), encoded by WP_022873160.1.
- 5,10-Methylenetetrahydrofolate + NADP+ <-> 5,10-Methenyltetrahydrofolate + NADPH in the cytosol. Methylenetetrahydrofolate dehydrogenase (NADP) (EC 1.5.1.5), encoded by WP_022871975.1.
- H2O + 5,10-Methenyltetrahydrofolate -> 5-Formyltetrahydrofolate + H+ in the cytosol. Tetrahydrofolate aminomethyltransferase (EC 2.1.2.10), no gene assigned.
- 5,10-Methylenetetrahydrofolate + NAD+ -> 5,10-Methenyltetrahydrofolate + NADH in the cytosol. Methylenetetrahydrofolate dehydrogenase  NAD (EC 1.5.1.15), encoded by WP_022871975.1.

Genes: WP_033420523.1, WP_022873777.1, WP_022871927.1, WP_051130751.1, WP_022873679.1, WP_022873160.1, WP_022873362.1, WP_022871975.1